Pdigitatum (Penicillium-GEMs): genome-scale metabolic model of Penicillium digitatum

The model has 2351 reactions, 2829 metabolites and 1413 genes. Metabolites by compartment: CCO-CYTOSOL 2312, CCO-MIT-LUM 200, CCO-PERI-BAC 149, CCO-EXTRACELLULAR 81, CCO-RGH-ER-LUM 17, CCO-IN 17, CCO-BOUNDARY 13, CCO-OUT 11, CCO-MIT-IMEM 7, CCO-PEROX-LUM 6, CCO-PEROX-MEM 6, CCO-PM-BAC-NEG 6, CCO-OUT-CCO-IN 2, CCO-GOLGI-LUM 1, CCO-CHLOR-STR 1.
The model file names no subsystems; reactions are grouped by the subsystem or pathway that their identifiers have in BiGG, VMH, KEGG or MetaCyc, so a group may be only a fragment of its pathway.

Subsystems (reactions, genes):
- Reactions with no subsystem: 954, 644
- Transport: 153, 99
- superpathway of chorismate metabolism: 26, 23
- Transport, plasma membrane: 22, 0
- superpathway of purine nucleotides de novo biosynthesis II: 20, 12
- tRNA charging: 17, 21
- superpathway of ergosterol biosynthesis I: 16, 17
- Purine metabolism: 14, 19
- superpathway of branched chain amino acid biosynthesis: 13, 14
- homolactic fermentation: 10, 10
- superpathway of fatty acid biosynthesis II (plant): 10, 6
- Formation of biomass: 10, 0
- tryptoquialanine biosynthesis: 9, 7
- L-histidine biosynthesis: 9, 6
- tRNA methylation (yeast): 9, 10
- stipitatate biosynthesis: 8, 4
- Calvin-Benson-Bassham cycle: 8, 5
- superpathway of histidine, purine, and pyrimidine biosynthesis: 8, 10
- L-arginine biosynthesis I (via L-ornithine): 8, 10
- ergotamine biosynthesis: 7, 13
- L-lysine biosynthesis IV: 7, 7
- NAD de novo biosynthesis II (from tryptophan): 7, 7
- adenosylcobalamin biosynthesis II (aerobic): 7, 7
- (8E,10E)-dodeca-8,10-dienol biosynthesis: 7, 5
- flavin biosynthesis II (archaea): 7, 7
- versicolorin B biosynthesis: 7, 7
- Pyrimidine metabolism: 6, 7
- echinocandin B biosynthesis: 6, 1
- Ac/N-end rule pathway: 6, 2
- anditomin biosynthesis: 6, 6
- palmitate biosynthesis I (animals and fungi): 6, 1
- Cysteine and methionine metabolism: 6, 7
- fusarin C biosynthesis: 6, 5
- superpathway of phospholipid biosynthesis II (plants): 6, 6
- calonectrin biosynthesis: 6, 4
- Phenylalanine metabolism: 6, 8
- superpathway of allantoin degradation in yeast: 5, 4
- pyridoxal 5'-phosphate salvage I: 5, 2
- colanic acid building blocks biosynthesis: 5, 5
- 8-O-methylfusarubin biosynthesis: 5, 4
- lipoate biosynthesis and incorporation (yeast): 5, 2
- L-leucine degradation I: 5, 9
- pyrimidine deoxyribonucleotides de novo biosynthesis III: 5, 3
- hydroxylated fatty acid biosynthesis (plants): 5, 3
- very long chain fatty acid biosynthesis II: 5, 2
- superpathway of phospholipid biosynthesis I (bacteria): 5, 5
- L-valine degradation I: 5, 9
- cholesterol biosynthesis II (via 24,25-dihydrolanosterol): 5, 4
- patulin biosynthesis: 5, 3
- L-isoleucine degradation I: 5, 9
- detoxification of reactive carbonyls in chloroplasts: 5, 1
- ubiquinol-6 bypass biosynthesis (eukaryotic): 5, 1
- stellatic acid biosynthesis: 4, 0
- citreoisocoumarin and bikisocoumarin biosynthesis: 4, 1
- (1'S,5'S)-averufin biosynthesis: 4, 5
- superpathway of pentose and pentitol degradation: 4, 6
- fatty acid salvage: 4, 6
- superpathway of purines degradation in plants: 4, 4
- 10-cis-heptadecenoyl-CoA degradation (yeast): 4, 3
- superpathway of methylglyoxal degradation: 4, 5
- sterol:steryl ester interconversion (yeast): 4, 2
- fatty acid beta-oxidation I: 4, 4
- N10-formyl-tetrahydrofolate biosynthesis: 4, 4
- 2,5-xylenol and 3,5-xylenol degradation: 4, 6
- sphingolipid biosynthesis (plants): 4, 5
- ubiquinol-6 biosynthesis from 4-aminobenzoate (yeast): 4, 3
- [2Fe-2S] iron-sulfur cluster biosynthesis: 4, 4
- sphingolipid recycling and degradation (yeast): 4, 2
- Glycine, serine and threonine metabolism: 4, 4
- coenzyme A biosynthesis I (prokaryotic): 4, 4
- Arg/N-end rule pathway (eukaryotic): 4, 1
- purine deoxyribonucleosides salvage: 4, 2
- L-rhamnose degradation II: 4, 4
- chlorinated phenols degradation: 4, 1
- purine nucleobases degradation I (anaerobic): 4, 5
- trans-4-hydroxy-L-proline degradation I: 4, 5
- gliotoxin inactivation: 3, 1
- superpathway of mycolate biosynthesis: 3, 1
- lyngbyatoxin biosynthesis: 3, 2
- L-alanine degradation II (to D-lactate): 3, 3
- 2-methylcitrate cycle II: 3, 3
- superpathway of fatty acid biosynthesis initiation (E. coli): 3, 6
- 3-phosphoinositide biosynthesis: 3, 4
- biotin biosynthesis II: 3, 2
- pyridine nucleotide cycling (plants): 3, 3
- Pentose and glucuronate interconversions: 3, 3
- L-arginine degradation VI (arginase 2 pathway): 3, 2
- pentose phosphate pathway (oxidative branch) I: 3, 3
- L-tyrosine degradation I: 3, 3
- Fatty acid elongation: 3, 3
- 3-phosphoinositide degradation: 3, 3
- O-antigen building blocks biosynthesis (E. coli): 3, 3
- xyloglucan degradation II (exoglucanase): 3, 1
- Fructose and mannose metabolism: 3, 4
- S-methyl-5-thio-alpha-D-ribose 1-phosphate degradation I: 3, 3
- suberin monomers biosynthesis: 3, 3
- Benzoate degradation: 3, 3
- Aminobenzoate degradation: 3, 3
- formaldehyde oxidation II (glutathione-dependent): 3, 3
- dechlorogriseofulvin biosynthesis: 3, 4
- equisetin biosynthesis: 3, 2
- superpathway of L-arginine, putrescine, and 4-aminobutanoate degradation: 3, 3
- pyruvate fermentation to hexanol (engineered): 3, 4
- lolitrem B biosynthesis: 3, 1
- thiamine salvage II: 3, 2
- oleate beta-oxidation (reductase-dependent, yeast): 3, 2
- purine deoxyribonucleosides degradation I: 3, 1
- biotin biosynthesis I: 3, 4
- pyrimidine deoxyribonucleotides de novo biosynthesis II: 3, 0
- gluconeogenesis I: 3, 3
- griseofulvin biosynthesis: 3, 4
- phosphopantothenate biosynthesis I: 3, 4
- methyl phomopsenoate biosynthesis: 2, 0
- phospholipases: 2, 2
- D-arabitol degradation: 2, 2
- L-citrulline biosynthesis: 2, 2
- superpathway of N-acetylglucosamine, N-acetylmannosamine and N-acetylneuraminate degradation: 2, 2
- superpathway of pyrimidine ribonucleosides salvage: 2, 2
- Inositol phosphate metabolism: 2, 3
- apicidin biosynthesis: 2, 2
- 2-nitrobenzoate degradation I: 2, 2
- heterolactic fermentation: 2, 2
- mitochondrial L-carnitine shuttle: 2, 3
- superpathway of 4-aminobutanoate degradation: 2, 2
- nucleoside and nucleotide degradation (archaea): 2, 2
- superpathway of L-methionine biosynthesis (by sulfhydrylation): 2, 2
- 10-trans-heptadecenoyl-CoA degradation (reductase-dependent, yeast): 2, 2
- 2-oxoglutarate decarboxylation to succinyl-CoA: 2, 2
- toluene degradation IV (aerobic) (via catechol): 2, 2
- gramicidin S biosynthesis: 2, 1
- paspaline biosynthesis: 2, 1
- oleandomycin activation/inactivation: 2, 4
- plasmalogen degradation: 2, 1
- L-ornithine biosynthesis II: 2, 2
- methylsalicylate degradation: 2, 1
- 4-methyl-proline biosynthesis: 2, 2
- tRNA splicing I: 2, 2
- saframycin A biosynthesis: 2, 1
- solasodine glycosylation: 2, 2
- L-cysteine biosynthesis I: 2, 3
- pyruvate fermentation to butanoate: 2, 2
- ginsenoside degradation I: 2, 1
- lovastatin biosynthesis: 2, 3
- L-threonine biosynthesis: 2, 3
- Novobiocin biosynthesis: 2, 2
- dibenzothiophene desulfurization: 2, 1
- dehydro-D-arabinono-1,4-lactone biosynthesis: 2, 2
- holomycin biosynthesis: 2, 1
- D-galactose detoxification: 2, 2
- papaverine biosynthesis: 2, 1
- aurofusarin biosynthesis: 2, 1
- purine nucleotides degradation II (aerobic): 2, 2
- arsenate detoxification I (glutaredoxin): 2, 1
- botryococcenes and methylated squalene biosynthesis: 2, 1
- diacylglycerol and triacylglycerol biosynthesis: 2, 2
- superpathway of glycol metabolism and degradation: 2, 2
- protein ubiquitination: 2, 2
- uracil degradation I (reductive): 2, 2
- L-methionine biosynthesis III: 2, 3
- superpathway of ubiquinol-6 biosynthesis (eukaryotic): 2, 2
- nitroglycerin degradation: 2, 1
- trans-zeatin biosynthesis: 2, 1
- Glycerolipid metabolism: 2, 2
- Glycolysis / Gluconeogenesis: 2, 3
- cannabinoid biosynthesis: 2, 1
- superpathway of guanine and guanosine salvage: 2, 2
- cyanide detoxification II: 2, 2
- fatty acid alpha-oxidation I: 2, 1
- superpathay of heme b biosynthesis from glutamate: 2, 1
- fusicoccin A biosynthesis: 2, 4
- arabidopyrone biosynthesis: 2, 1
- Linoleic acid metabolism: 2, 2
- spermine and spermidine degradation I: 2, 2
- L-methionine biosynthesis I: 2, 2
- superpathway of NAD biosynthesis in eukaryotes: 2, 2
- gamma-glutamyl cycle: 2, 3
- galactitol degradation: 2, 2
- m-cresol degradation: 2, 7
- Phenylpropanoid biosynthesis: 2, 3
- ascorbate glutathione cycle: 2, 2
- noradrenaline and adrenaline degradation: 2, 2
- L-arabinose degradation I: 2, 3
- 2,4-dinitrotoluene degradation: 2, 3
- protein O-mannosylation I (yeast): 2, 4
- brassicicene C biosynthesis: 2, 2
- Citrate cycle (TCA cycle): 2, 1
- methylglyoxal degradation VI: 2, 10
- Propanoate metabolism: 2, 2
- superpathway of coenzyme A biosynthesis III (mammals): 2, 2
- sporopollenin precursors biosynthesis: 2, 2
- myo-inositol biosynthesis: 2, 2
- fumiquinazoline D biosynthesis: 2, 2
- sulfoquinovosyl diacylglycerides and sulfoquinovosyl glycerol degradation: 2, 1
- phytate degradation I: 2, 2
- anhydromuropeptides recycling II: 2, 2
- Pyruvate metabolism: 2, 2
- bassianin and desmethylbassianin biosynthesis: 2, 2
- stearate biosynthesis I (animals and fungi): 2, 2
- rifamycin B biosynthesis: 2, 1
- chanoclavine I aldehyde biosynthesis: 2, 2
- cyanate degradation: 2, 1
- 4-hydroxyphenylacetate degradation: 2, 2
- L-lysine biosynthesis I: 2, 2
- photorespiration: 2, 1
- fumitremorgin C biosynthesis: 2, 2
- L-cysteine biosynthesis III (from L-homocysteine): 2, 3
- glycogen biosynthesis II (from UDP-D-Glucose): 2, 1
- unsaturated, even numbered fatty acid beta-oxidation: 2, 2
- nitrate reduction V (assimilatory): 2, 2
- fatty acid alpha-oxidation II: 2, 3
- curcumin degradation: 2, 2
- superpathway of L-cysteine biosynthesis (fungi): 2, 2
- siroheme biosynthesis: 2, 1
- UDP-N-acetyl-D-galactosamine biosynthesis II: 2, 2
- choline degradation II: 2, 1
- aromatic biogenic amine degradation (bacteria): 2, 2
- NAD/NADH phosphorylation and dephosphorylation: 2, 3
- L-cysteine biosynthesis IX (Trichomonas vaginalis): 2, 2
- chlorosalicylate degradation: 2, 1
- bile acid biosynthesis, neutral pathway: 2, 1
- fructose 2,6-bisphosphate biosynthesis: 2, 2
- icosapentaenoate biosynthesis I (lower eukaryotes): 2, 2
- beta-alanine biosynthesis I: 2, 9
- astaxanthin biosynthesis (bacteria, fungi, algae): 2, 1
- viridicatumtoxin biosynthesis: 2, 2
- 6-gingerol analog biosynthesis (engineered): 2, 2
- octane oxidation: 2, 2
- D-galacturonate degradation III: 2, 2
- NADH repair: 2, 2
- adenine and adenosine salvage I: 2, 2
- superpathway of acetate utilization and formation: 2, 2
- 9-cis, 11-trans-octadecadienoyl-CoA degradation (isomerase-dependent, yeast): 2, 1
- fumigaclavine biosynthesis: 2, 2
- phospholipid remodeling (phosphatidylethanolamine, yeast): 2, 2
- NAD phosphorylation and dephosphorylation: 2, 3
- glutathione biosynthesis: 2, 3
- molybdenum cofactor biosynthesis: 2, 2
- ammonia assimilation cycle III: 2, 2
- D-myo-inositol (1,4,5)-trisphosphate biosynthesis: 2, 2
- mixed acid fermentation: 2, 1
- pseudouridine degradation: 1, 2
- L-serine biosynthesis II: 1, 1
- resorcinol degradation: 1, 1
- nitrate reduction IX (dissimilatory): 1, 1
- pyrimidine ribonucleosides salvage III: 1, 1
- very long chain fatty acid biosynthesis I: 1, 1
- ribose phosphorylation: 1, 1
- L-arginine biosynthesis II (acetyl cycle): 1, 1
- acetyl-CoA fermentation to butanoate II: 1, 1
- Arginine and proline metabolism: 1, 1
- thiamine salvage III: 1, 1
- L-threonine degradation III (to methylglyoxal): 1, 2
- phosphinothricin tripeptide biosynthesis: 1, 1
- geranylgeranyl diphosphate biosynthesis: 1, 1
- lipoate biosynthesis and incorporation I: 1, 1
- reductive acetyl coenzyme A pathway I (homoacetogenic bacteria): 1, 1
- 1,8-cineole degradation: 1, 1
- pentalenolactone biosynthesis: 1, 1
- superpathway of glycerol degradation to 1,3-propanediol: 1, 1
- pyrimidine ribonucleosides salvage I: 1, 1
- serotonin degradation: 1, 1
- sulfur disproportionation I (anaerobic): 1, 1
- sulfoacetaldehyde degradation III: 1, 1
- rutin degradation: 1, 1
- vitamin B6 degradation: 1, 1
- D-arabinose degradation I: 1, 1
- purine ribonucleosides degradation: 1, 1
- Thiamine metabolism: 1, 1
- tetrapyrrole biosynthesis II (from glycine): 1, 1
- NADPH repair (eukaryotes): 1, 1
- Retinol metabolism: 1, 3
- cis-genanyl-CoA degradation: 1, 1
- atromentin biosynthesis: 1, 1
- 1,3-propanediol biosynthesis (engineered): 1, 8
- ethylene biosynthesis I (plants): 1, 1
- phospholipid remodeling (phosphatidylcholine, yeast): 1, 1
- putrescine degradation III: 1, 1
- ferrichrome biosynthesis: 1, 2
- taurine degradation I: 1, 1
- cyclohexane-1-carboxylate degradation (anaerobic): 1, 1
- alpha-cyclopiazonate biosynthesis: 1, 1
- D-galactarate degradation I: 1, 2
- nicotinate degradation III: 1, 1
- Tryptophan metabolism: 1, 1
- gamma-butyrobetaine degradation: 1, 1
- L-lysine degradation V: 1, 1
- cholesterol degradation to androstenedione II (cholesterol dehydrogenase): 1, 1
- dolichol and dolichyl phosphate biosynthesis: 1, 2
- glutathione-peroxide redox reactions: 1, 1
- Methane metabolism: 1, 1
- C4 photosynthetic carbon assimilation cycle, NAD-ME type: 1, 1
- catechol degradation to beta-ketoadipate: 1, 1
- UREA CYCLE: 1, 1
- retinol biosynthesis: 1, 4
- citrate degradation: 1, 1
- chaetoglobosin A biosynthesis: 1, 1
- gentisate degradation II: 1, 1
- cellulose degradation II (fungi): 1, 1
- L-tryptophan degradation XI (mammalian, via kynurenine): 1, 1
- Caprolactam degradation: 1, 1
- L-threonine degradation V: 1, 3
- prenylated FMNH2 biosynthesis: 1, 1
- isopenicillin N biosynthesis: 1, 8
- D-galactose degradation IV: 1, 1
- pyruvate fermentation to ethanol II: 1, 1
- Bisphenol degradation: 1, 1
- 3-(4-sulfophenyl)butanoate degradation: 1, 1
- beta-alanine biosynthesis IV: 1, 1
- L-cysteine degradation I: 1, 1
- phytol degradation: 1, 2
- alkane oxidation: 1, 2
- diphthamide biosynthesis II (eukaryotes): 1, 1
- cholesterol biosynthesis I: 1, 1
- TCA cycle IV (2-oxoglutarate decarboxylase): 1, 1
- D-galactose degradation I (Leloir pathway): 1, 1
- L-glutamate biosynthesis III: 1, 1
- superpathway of (R,R)-butanediol biosynthesis: 1, 1
- L-leucine degradation III: 1, 2
- sorgoleone biosynthesis: 1, 1
- superpathway of taurine degradation: 1, 3
- UDP-alpha-D-glucuronate biosynthesis (from myo-inositol): 1, 1
- L-phenylalanine degradation III: 1, 2
- vitamin E biosynthesis (tocopherols): 1, 2
- sphingolipid biosynthesis (mammals): 1, 1
- One carbon pool by folate: 1, 1
- ppGpp biosynthesis: 1, 1
- phosphatidate biosynthesis (yeast): 1, 1
- gallate degradation II: 1, 1
- L-homoserine biosynthesis: 1, 1
- terminal olefins biosynthesis II: 1, 1
- protocatechuate degradation II (ortho-cleavage pathway): 1, 1
- 4-chloronitrobenzene degradation: 1, 1
- glycine biosynthesis II: 1, 1
- 4-oxopentanoate degradation: 1, 2
- L-arginine degradation VIII (arginine oxidase pathway): 1, 1
- trehalose biosynthesis I: 1, 5
- choline-O-sulfate degradation: 1, 1
- elloramycin biosynthesis: 1, 1
- 3-hydroxy-L-homotyrosine biosynthesis: 1, 1
- urea degradation II: 1, 1
- superpathway of aromatic compound degradation via 3-oxoadipate: 1, 2
- aspartate superpathway: 1, 0
- L-dopa degradation: 1, 1
- cis-zeatin biosynthesis: 1, 1
- K-252 biosynthesis: 1, 2
- pyrimidine nucleobases salvage I: 1, 1
- superpathway of L-asparagine biosynthesis: 1, 1
- ceramide degradation: 1, 1
- L-carnitine biosynthesis: 1, 1
- Lysine degradation: 1, 0
- methanol oxidation to formaldehyde IV: 1, 1
- myo-, chiro- and scyllo-inositol degradation: 1, 1
- mannitol cycle: 1, 1
- alpha-tocopherol degradation: 1, 1
- bombykol biosynthesis: 1, 1
- oleate beta-oxidation (thioesterase-dependent, yeast): 1, 1
- L-tryptophan degradation X (mammalian, via tryptamine): 1, 1
- fatty acid beta-oxidation V (unsaturated, odd number, di-isomerase-dependent): 1, 1
- tRNA-uridine 2-thiolation (mammalian mitochondria): 1, 2
- harzianum A and trichodermin biosynthesis: 1, 1
- homofuraneol biosynthesis: 1, 1
- gliotoxin biosynthesis: 1, 1
- pyruvate fermentation to acetate VIII: 1, 1
- superpathway of acetyl-CoA biosynthesis: 1, 1
- GABA shunt: 1, 2
- L-ascorbate biosynthesis IV: 1, 1
- mithramycin biosynthesis: 1, 1
- L-asparagine degradation III (mammalian): 1, 2
- 1,3-dimethylbenzene degradation to 3-methylbenzoate: 1, 1
- L-arginine degradation VII (arginase 3 pathway): 1, 1
- dehydroscoulerine biosynthesis: 1, 1
- tetracenomycin C biosynthesis: 1, 1
- glycine betaine biosynthesis I (Gram-negative bacteria): 1, 1
- adenine salvage: 1, 1
- superpathway of tetracycline and oxytetracycline biosynthesis: 1, 1
- jasmonic acid biosynthesis: 1, 1
- Nicotinate and nicotinamide metabolism: 1, 2
- pyridoxal 5'-phosphate biosynthesis II: 1, 2
- guadinomine B biosynthesis: 1, 1
- pyrimidine nucleobases salvage II: 1, 1
- glycerol degradation V: 1, 2
- glycerol-3-phosphate shuttle: 1, 1
- glycogen degradation I: 1, 1
- pentose phosphate pathway (non-oxidative branch): 1, 1
- L-methionine degradation I (to L-homocysteine): 1, 1
- sphingosine and sphingosine-1-phosphate metabolism: 1, 1
- glycerophosphodiester degradation: 1, 1
- 4-amino-2-methyl-5-diphosphomethylpyrimidine biosynthesis: 1, 1
- phosphatidylcholine biosynthesis V: 1, 1
- queuosine biosynthesis II (queuine salvage): 1, 1
- 1,4-dimethylbenzene degradation to 4-methylbenzoate: 1, 1
- 4-aminobutanoate degradation III: 1, 1
- 4-sulfocatechol degradation: 1, 1
- L-arginine degradation I (arginase pathway): 1, 1
- botrydial biosynthesis: 1, 1
- oxalate biosynthesis: 1, 1
- ketogluconate metabolism: 1, 2
- nitrilotriacetate degradation: 1, 1
- S-methyl-5'-thioadenosine degradation II: 1, 2
- formate to nitrite electron transfer: 1, 1
- inosine 5'-phosphate degradation: 1, 1
- ADP-L-glycero-beta-D-manno-heptose biosynthesis: 1, 1
- S-methyl-5-thio-alpha-D-ribose 1-phosphate degradation II: 1, 1
- cellulose and hemicellulose degradation (cellulolosome): 1, 1
- C20 prostanoid biosynthesis: 1, 1
- Sesquiterpenoid and triterpenoid biosynthesis: 1, 1
- L-fucose degradation II: 1, 1
- indole-3-acetate biosynthesis II: 1, 1
- gibberellin biosynthesis IV (Gibberella fujikuroi): 1, 1
- thioredoxin pathway: 1, 1
- coumestrol biosynthesis: 1, 1
- superpathway of hexitol degradation (bacteria): 1, 1
- ubiquinol-9 biosynthesis (eukaryotic): 1, 1
- pyridoxal 5'-phosphate salvage II (plants): 1, 1
- mannitol degradation II: 1, 2
- glycerol degradation I: 1, 2
- UMP biosynthesis III: 1, 1
- L-alanine biosynthesis I: 1, 3
- capsaicin biosynthesis: 1, 2
- diphthamide biosynthesis I (archaea): 1, 1
- Pentose phosphate pathway: 1, 1
- superpathway of salicylate degradation: 1, 1
- acetoacetate degradation (to acetyl CoA): 1, 2
- tunicamycin biosynthesis: 1, 1
- pyrimidine ribonucleosides salvage II: 1, 1
- indole-3-acetate biosynthesis V (bacteria and fungi): 1, 1
- cyclohexanol degradation: 1, 1
- linuron degradation: 1, 2
- trehalose degradation V: 1, 1
- pyrimidine deoxyribonucleotides biosynthesis from CTP: 1, 0
- heme b biosynthesis II (anaerobic): 1, 1
- ethylene biosynthesis II (microbes): 1, 1
- toxoflavin biosynthesis: 1, 1
- ubiquinol-9 biosynthesis (prokaryotic): 1, 1
- ethanol degradation I: 1, 3
- superpathway of pyridoxal 5'-phosphate biosynthesis and salvage: 1, 1
- Styrene degradation: 1, 1
- leukotriene biosynthesis: 1, 1
- xanthine and xanthosine salvage: 1, 1
- L-lysine degradation IV: 1, 1
- tetrahydromethanopterin biosynthesis: 1, 1
- lipoate biosynthesis and incorporation III (Bacillus): 1, 1
- spermine biosynthesis: 1, 1
- norspermidine biosynthesis: 1, 1
- L-lysine degradation XI (mammalian): 1, 1
- sterigmatocystin biosynthesis: 1, 1
- oleate beta-oxidation (isomerase-dependent, yeast): 1, 1
- 3-chlorotoluene degradation II: 1, 1
- 2-oxoisovalerate decarboxylation to isobutanoyl-CoA: 1, 1
- Starch and sucrose metabolism: 1, 2
- superpathway of betalain biosynthesis: 1, 1
- sucrose degradation V (sucrose alpha-glucosidase): 1, 1
- glutaminyl-tRNAgln biosynthesis via transamidation: 1, 1
- reductive TCA cycle I: 1, 1
- chitin degradation I (archaea): 1, 1
- spermine and spermidine degradation II: 1, 1
- sphingolipid biosynthesis (yeast): 1, 1
- 5'-deoxyadenosine degradation I: 1, 1
- 2-oxobutanoate degradation I: 1, 4
- beta-Alanine metabolism: 1, 7
- D-sorbitol degradation I: 1, 1
- hypotaurine degradation: 1, 7
- oleate biosynthesis II (animals and fungi): 1, 1
- D-gluconate degradation: 1, 1
- chitin degradation II (Vibrio): 1, 1
- fusaric acid biosynthesis: 1, 1
- linoleate biosynthesis I (plants): 1, 1
- ferrichrome A biosynthesis: 1, 1
- 4-nitrophenol degradation II: 1, 1
- ergothioneine biosynthesis II (fungi): 1, 1
- ketolysis: 1, 2
- deacetylcephalosporin C biosynthesis: 1, 1
- ophiobolin F biosynthesis: 1, 2
- 2-deoxy-D-glucose 6-phosphate degradation: 1, 1
- D-galactose degradation II: 1, 2
- Amino sugar and nucleotide sugar metabolism: 1, 1
- paxilline and diprenylpaxilline biosynthesis: 1, 1
- UDP-N-acetyl-D-galactosamine biosynthesis III: 1, 1
- caffeine degradation V (bacteria, via trimethylurate): 1, 2
- all-trans-decaprenyl diphosphate biosynthesis: 1, 1
- icosapentaenoate biosynthesis VI (fungi): 1, 1
- inosine-5'-phosphate biosynthesis II: 1, 1
- arachidonate metabolites biosynthesis: 1, 1
- L-glutamate degradation IV: 1, 1
- allantoin degradation IV (anaerobic): 1, 1
- xylitol degradation: 1, 1
- neurosporaxanthin biosynthesis: 1, 1
- methylglyoxal degradation V: 1, 1
- 1,4-dichlorobenzene degradation: 1, 1
- isopropylamine degradation: 1, 1
- Transport, mitochondrial membrane: 1, 0
- dimethyl sulfide degradation II (oxidation): 1, 1
- L-asparagine biosynthesis II: 1, 2
- methyl tert-butyl ether degradation: 1, 1
- adenine and adenosine salvage III: 1, 1
- aerobactin biosynthesis: 1, 1
- fusaridione A biosynthesis: 1, 1
- Vitamin B6 metabolism: 1, 1
- inositol diphosphates biosynthesis: 1, 1
- nicotine biosynthesis: 1, 0
- L-ascorbate biosynthesis V: 1, 1
- Butanoate metabolism: 1, 2
- pyrimidine deoxyribonucleotides de novo biosynthesis IV: 1, 0
- sulfite oxidation II: 1, 1
- icosapentaenoate biosynthesis V (8-desaturase, lower eukaryotes): 1, 1
- N6-L-threonylcarbamoyladenosine37-modified tRNA biosynthesis: 1, 1
- D-arabinose degradation II: 1, 1
- histamine degradation: 1, 1
- farnesylcysteine salvage pathway: 1, 1
- Fatty Acid Degradation: 1, 1
- dimethyl sulfide degradation I: 1, 2
- juvenile hormone III biosynthesis I: 1, 1
- superpathway of cytosolic glycolysis (plants), pyruvate dehydrogenase and TCA cycle: 1, 3
- 2,4-dichlorophenoxyacetate degradation: 1, 1
- homoglutathione biosynthesis: 1, 1
- superpathway of trichothecene biosynthesis: 1, 1
- alpha-cyclopiazonate detoxification: 1, 2
- tetracycline resistance: 1, 1
- superpathway of (Kdo)2-lipid A biosynthesis: 1, 1
- anthranilate degradation II (aerobic): 1, 1
- cis-vaccenate biosynthesis: 1, 1
- formaldehyde assimilation I (serine pathway): 1, 1
- pyrimidine deoxyribonucleosides degradation: 1, 1
- terrequinone A biosynthesis: 1, 1
- acetyl-CoA biosynthesis II (NADP-dependent pyruvate dehydrogenase): 1, 1
- thio-molybdenum cofactor biosynthesis: 1, 1
- fatty acid alpha-oxidation III: 1, 1
- aldoxime degradation: 1, 1
- actinomycin D biosynthesis: 1, 1
- heme a biosynthesis: 1, 1
- phenolphthiocerol biosynthesis: 1, 1
- curcuminoid biosynthesis: 1, 1
- 2-nitrophenol degradation: 1, 1
- L-cysteine degradation III: 1, 1
- quinate degradation II: 1, 1
- lactose degradation III: 1, 1
- Porphyrin and chlorophyll metabolism: 1, 1
- Nitrogen metabolism: 1, 1
- bile acid 7beta-dehydroxylation: 1, 1
- drosopterin and aurodrosopterin biosynthesis: 1, 2
- anaerobic aromatic compound degradation (Thauera aromatica): 1, 1
- jadomycin biosynthesis: 1, 1
- (4Z,7Z,10Z,13Z,16Z)-docosapentaenoate biosynthesis (6-desaturase): 1, 1
- NADPH repair (prokaryotes): 1, 1
- sulfate activation for sulfonation: 1, 1
- L-glutamate degradation VII (to butanoate): 1, 1
- 3-hydroxypropanoate cycle: 1, 1
- taurine biosynthesis I: 1, 1
- (+)-camphor degradation: 1, 1
- propane degradation I: 1, 1
- nitrate reduction III (dissimilatory): 1, 1
- heparin degradation: 1, 1
- adenine and adenosine salvage V: 1, 1
- thiamine diphosphate biosynthesis III (Staphylococcus): 1, 1
- dissimilatory sulfate reduction I (to hydrogen sufide)): 1, 1
- aflatoxins B2 and G2 biosynthesis: 1, 3
- superpathway of pyrimidine deoxyribonucleotides de novo biosynthesis (E. coli): 1, 1
- protein N-glycosylation processing of proteins targeted for retention in cellular organelles (cis-Golgi, yeast): 1, 1
- superpathway of unsaturated fatty acids biosynthesis (E. coli): 1, 1
- Ubiquinone and other terpenoid-quinone biosynthesis: 1, 1
- phenylethylamine degradation I: 1, 1
- arsenate detoxification III (mycothiol): 1, 1
- ginsenoside degradation III: 1, 1
- glucose degradation (oxidative): 1, 2
- reactive oxygen species degradation: 1, 1
- phenol degradation I (aerobic): 1, 1
- ethylene biosynthesis IV (engineered): 1, 1
- glutathione-mediated detoxification I: 1, 4
- (3S)-diazinane-3-carboxylate biosynthesis: 1, 1
- glycine biosynthesis IV: 1, 2
- incomplete reductive TCA cycle: 1, 1
- L-tryptophan degradation VI (via tryptamine): 1, 1
- deoxynivalenol biosynthesis: 1, 1
- flavin biosynthesis III (fungi): 1, 2
- glycine betaine biosynthesis III (plants): 1, 1
- acetoin degradation: 1, 2
- Valine, leucine and isoleucine biosynthesis: 1, 2
- L-phenylalanine degradation IV (mammalian, via side chain): 1, 1
- sulfoacetate degradation: 1, 2
- Carbon fixation pathways in prokaryotes: 1, 1
- pyrimidine deoxyribonucleotide phosphorylation: 1, 1
- methanol oxidation to formaldehyde II: 1, 2
- superpathway of fucose and rhamnose degradation: 1, 7
- adenine and adenosine salvage VI: 1, 1
- L-dopa and L-dopachrome biosynthesis: 1, 2
- Folate biosynthesis: 1, 1
- polyethylene terephthalate degradation: 1, 1
- FR-900098 and FR-33289 antibiotics biosynthesis: 1, 2
- cholesterol biosynthesis III (via desmosterol): 1, 1
- plant sterol biosynthesis: 1, 1
- folate transformations I: 1, 1
- oxalate degradation V: 1, 1
- mevalonate degradation: 1, 1
- L-arginine degradation IV (arginine decarboxylase/agmatine deiminase pathway): 1, 2
- Phenylalanine, tyrosine and tryptophan biosynthesis: 1, 1
- indole-3-acetate biosynthesis III (bacteria): 1, 1
- cardiolipin biosynthesis II: 1, 1
- caffeine degradation III (bacteria, via demethylation): 1, 1
- spermidine biosynthesis I: 1, 1
- nicotine degradation I (pyridine pathway): 1, 1
- Glyoxylate and dicarboxylate metabolism: 1, 1
- nivalenol biosynthesis: 1, 2
- D-galactonate degradation: 1, 1
- L-glutamate biosynthesis IV: 1, 1
- D-threitol degradation: 1, 1
- melibiose degradation: 1, 1
- hemoglobin degradation: 1, 1
- palmitoleate biosynthesis I (from (5Z)-dodec-5-enoate): 1, 1
- docosahexaenoate biosynthesis I (lower eukaryotes): 1, 1
- 10-trans-heptadecenoyl-CoA degradation (MFE-dependent, yeast): 1, 1
- superpathway of L-arginine and L-ornithine degradation: 1, 1
- Primary bile acid biosynthesis: 1, 1
- superpathway of L-aspartate and L-asparagine biosynthesis: 1, 1
- 2-methylcitrate cycle I: 1, 1
- glycine biosynthesis III: 1, 1
- glycogen biosynthesis III (from alpha-maltose 1-phosphate): 1, 5
- pyrimidine deoxyribonucleotides dephosphorylation: 1, 1
- Exchange reactions: 1, 0

Biomass reaction biomass formation: 0.04 part of biomass + 0.25 part of biomass + 0.0001 part of biomass + 0.01 part of biomass + 104 H2O + 0.45 part of biomass + 0.08 part of biomass + 0.035 part of biomass => biomass